Organism: Bos taurus
EC: 2.7.6.1
Copies in the complex: 2

Function
Catalyzes the synthesis of phosphoribosylpyrophosphate (PRPP) that is essential for nucleotide synthesis.

Reactions catalysed
D-Ribose 5-phosphate + Adenosine triphosphate <=> Phosphoribosyl pyrophosphate + Adenosine monophosphate

Enzyme or complex:  Ribose-phosphate pyrophosphokinase 3 (Ribose-phosphate pyrophosphokinase 1, PRPS1, UniProt A5PKB5)